DNA replication in Pandoraea thiooxydans

Class: Genetic information processing. Proteins placed by automatic annotation (unreviewed entries).

Member: ribonucleoside-diphosphate reductase (EC 1.17.4.1). Genes: ABW99_19050 (A0A0G3ESS1), ABW99_19055 (A0A0G3EZ50)
  a 2'-deoxyribonucleoside 5'-diphosphate + [thioredoxin]-disulfide + H2O = a ribonucleoside 5'-diphosphate + [thioredoxin]-dithiol [RHEA:23252]
